# Alanine, aspartate and glutamate metabolism - Mycolicibacterium arabiense
KEGG pathway marz00250
Organism: Mycolicibacterium arabiense (Prokaryotes > Bacteria > Actinomycetota > Mycolicibacterium)
Derived from the reference map by orthology, which does not show that the pathway is active here.
Class: Metabolism > Amino acid metabolism

GABA (gamma-Aminobutyrate) shunt (module M00027, complete in this genome):
Step 1: L-Glutamate => 4-Aminobutanoate. L-Glutamate <=> 4-Aminobutanoate + CO2 (R00261, EC 4.1.1.15). Catalysed by glutamate decarboxylase: MARA_26800.
Step 2: 4-Aminobutanoate <=> Succinate semialdehyde. 4-Aminobutanoate + 2-Oxoglutarate <=> Succinate semialdehyde + L-Glutamate (R01648, EC 2.6.1.19). Catalysed by 4-aminobutyrate aminotransferase: MARA_35460; 4-aminobutyrate aminotransferase / (S)-3-amino-2-methylpropionate transaminase / 5-aminovalerate transaminase: gabT (MARA_14910).
Step 3: Succinate semialdehyde => Succinate. Succinate semialdehyde + NAD+ + H2O <=> Succinate + NADH + H+ (R00713, EC 1.2.1.16). Catalysed by succinate-semialdehyde dehydrogenase / glutarate-semialdehyde dehydrogenase: MARA_25100, MARA_25900, MARA_51630. Alternatively: Succinate semialdehyde + NADP+ + H2O <=> Succinate + NADPH + H+ (R00714, EC 1.2.1.16, 1.2.1.79). Catalysed by succinate-semialdehyde dehydrogenase / glutarate-semialdehyde dehydrogenase: MARA_25100, MARA_25900, MARA_51630.

Further reactions:
  L-Glutamate <=> Ammonia + 2-Oxoglutarate. L-Glutamate + NAD+ + H2O <=> 2-Oxoglutarate + Ammonia + NADH + H+ (R00243, EC 1.4.1.2). Catalysed by glutamate dehydrogenase: gdh (MARA_59070).
  L-Glutamate <=> Ammonia + 2-Oxoglutarate. L-Glutamate + NADP+ + H2O <=> 2-Oxoglutarate + Ammonia + NADPH + H+ (R00248, EC 1.4.1.13). Catalysed by glutamate synthase (NADPH) large chain: MARA_12430, MARA_43700; glutamate synthase (NADPH) small chain: MARA_12420, gltD (MARA_43710).
  L-Glutamine + 2-Oxoglutarate => L-Glutamate. 2 L-Glutamate + NADP+ <=> L-Glutamine + 2-Oxoglutarate + NADPH + H+ (R00114, EC 1.4.1.13). Catalysed by glutamate synthase (NADPH) large chain: MARA_12430, MARA_43700; glutamate synthase (NADPH) small chain: MARA_12420, gltD.
  L-Glutamate => L-Glutamine. ATP + L-Glutamate + Ammonia <=> ADP + Orthophosphate + L-Glutamine (R00253, EC 6.3.1.2). Catalysed by glutamine synthetase: glnA_1 (MARA_04690), glnA_2 (MARA_04760), MARA_17780, glnA3 (MARA_35440), glnT (MARA_45760), glnN (MARA_59430).
  L-Glutamine => Ammonia + L-Glutamate. L-Glutamine + H2O <=> L-Glutamate + Ammonia (R00256, EC 3.5.1.2, 6.3.5.5). Catalysed by carbamoyl-phosphate synthase large subunit: carB (MARA_14030); carbamoyl-phosphate synthase small subunit: carA (MARA_14040); phosphoribosylformylglycinamidine synthase subunit PurQ / glutaminase: purQ (MARA_49570).
  L-Glutamine => Carbamoyl phosphate. 2 ATP + L-Glutamine + HCO3- + H2O <=> 2 ADP + Orthophosphate + L-Glutamate + Carbamoyl phosphate (R00575, EC 6.3.5.5). Catalysed by carbamoyl-phosphate synthase large subunit: carB; carbamoyl-phosphate synthase small subunit: carA.
  L-Glutamine => D-Glucosamine 6-phosphate. L-Glutamine + D-Fructose 6-phosphate <=> L-Glutamate + D-Glucosamine 6-phosphate (R00768, EC 2.6.1.16). Catalysed by glutamine---fructose-6-phosphate transaminase (isomerizing): glmS (MARA_26860).
  L-Glutamine => 5-Phosphoribosylamine. 5-Phosphoribosylamine + Diphosphate + L-Glutamate <=> L-Glutamine + 5-Phospho-alpha-D-ribose 1-diphosphate + H2O (R01072, EC 2.4.2.14). Catalysed by amidophosphoribosyltransferase: purF (MARA_49670).
  (S)-1-Pyrroline-5-carboxylate <=> L-Glutamate. (S)-1-Pyrroline-5-carboxylate + NAD+ + 2 H2O <=> L-Glutamate + NADH + H+ (R00707, EC 1.2.1.88). Catalysed by 1-pyrroline-5-carboxylate dehydrogenase: pruA (MARA_55160).
  (S)-1-Pyrroline-5-carboxylate <=> L-Glutamate. (S)-1-Pyrroline-5-carboxylate + NADP+ + 2 H2O <=> L-Glutamate + NADPH + H+ (R00708, EC 1.2.1.88). Catalysed by 1-pyrroline-5-carboxylate dehydrogenase: pruA.
  L-Alanine <=> Pyruvate. L-Alanine + 2-Oxoglutarate <=> Pyruvate + L-Glutamate (R00258, EC 2.6.1.2). Catalysed by alanine-synthesizing transaminase: MARA_33350.
  Pyruvate => L-Alanine. L-Alanine + NAD+ + H2O <=> Pyruvate + Ammonia + NADH + H+ (R00396, EC 1.4.1.1). Catalysed by alanine dehydrogenase: ald (MARA_17180).
  L-Aspartate => Oxaloacetate. L-Aspartate + H2O + Oxygen <=> Oxaloacetate + Ammonia + Hydrogen peroxide (R00357, EC 1.4.3.16). Catalysed by L-aspartate oxidase: nadB (MARA_12670).
  L-Asparagine => L-Aspartate. L-Asparagine + H2O <=> L-Aspartate + Ammonia (R00485, EC 3.5.1.1). Catalysed by L-asparaginase: ansA (MARA_12920), MARA_35820.
  L-Aspartate => Fumarate. L-Aspartate <=> Fumarate + Ammonia (R00490, EC 4.3.1.1). Catalysed by aspartate ammonia-lyase: aspA_1 (MARA_02070), aspA_2 (MARA_40150).
  L-Aspartate <=> L-Asparagine. ATP + L-Aspartate + L-Glutamine + H2O <=> AMP + Diphosphate + L-Asparagine + L-Glutamate (R00578, EC 6.3.5.4). Catalysed by asparagine synthase (glutamine-hydrolysing): asnB_1 (MARA_04980), asnB_2 (MARA_18780), MARA_48070.
  L-Aspartate => N6-(1,2-Dicarboxyethyl)-AMP. GTP + IMP + L-Aspartate <=> GDP + Orthophosphate + N6-(1,2-Dicarboxyethyl)-AMP (R01135, EC 6.3.4.4). Catalysed by adenylosuccinate synthase: purA (MARA_32820).
  N6-(1,2-Dicarboxyethyl)-AMP => Fumarate. N6-(1,2-Dicarboxyethyl)-AMP <=> Fumarate + AMP (R01083, EC 4.3.2.2). Catalysed by adenylosuccinate lyase: purB (MARA_49430).
  L-Aspartate => N-Carbamoyl-L-aspartate. Carbamoyl phosphate + L-Aspartate <=> Orthophosphate + N-Carbamoyl-L-aspartate (R01397, EC 2.1.3.2). Catalysed by aspartate carbamoyltransferase catalytic subunit: pyrB (MARA_14070).
  L-Aspartate => N-(L-Arginino)succinate. ATP + L-Citrulline + L-Aspartate <=> AMP + Diphosphate + N-(L-Arginino)succinate (R01954, EC 6.3.4.5). Catalysed by argininosuccinate synthase: argG (MARA_11480).
  N-(L-Arginino)succinate => Fumarate. N-(L-Arginino)succinate <=> Fumarate + L-Arginine (R01086, EC 4.3.2.1). Catalysed by argininosuccinate lyase: argH (MARA_11470).

Modules complete in this genome:
  GABA (gamma-Aminobutyrate) shunt (M00027)
